Base excision repair - Cellulophaga lytica HI1
KEGG pathway clh03410
Organism: Cellulophaga lytica HI1 (Prokaryotes > Bacteria > Bacteroidota > Cellulophaga)
The steps and any description are KEGG's general ones. This genome's genes are matched to them by orthology.
Class: Genetic Information Processing > Replication and repair

Genes:
- IX49_13760: endonuclease III [K10773; EC 3.2.2.-, 4.2.99.18]
- IX49_14770: uracil-DNA glycosylase [K03648; EC 3.2.2.27]
- IX49_04960: adenine glycosylase [K03575; EC 3.2.2.31]
- IX49_04270: DNA-3-methyladenine glycosylase [K01246; EC 3.2.2.20]
- IX49_05355: exodeoxyribonuclease III [K01142; EC 3.1.11.2]
- IX49_01135: exodeoxyribonuclease III [K01142; EC 3.1.11.2]
- IX49_09110: DNA polymerase I [K02335; EC 2.7.7.7]
- IX49_05845: recombinase RecJ [K07462; EC 3.1.-.-]
- IX49_16670: DNA ligase [K01972; EC 6.5.1.2]
